L-methionine biosynthesis via de novo pathway in Paucilactobacillus nenjiangensis

Class: Amino-acid biosynthesis. Proteins placed by automatic annotation (unreviewed entries).

Sub-pathway: L-homoserine from L-aspartate
Step 1 of 3: aspartate kinase (EC 2.7.2.4). Genes: F0161_08300 (A0A5P1X1Q8)
  L-aspartate + ATP = 4-phospho-L-aspartate + ADP [RHEA:23776]
Step 2 of 3: aspartate-semialdehyde dehydrogenase (EC 1.2.1.11). Genes: asd (F0161_02440, A0A5P1X1S6)
  L-aspartate 4-semialdehyde + phosphate + NADP(+) = 4-phospho-L-aspartate + NADPH + H(+) [RHEA:24284]
Step 3 of 3: homoserine dehydrogenase (EC 1.1.1.3). Genes: F0161_02675 (A0A5P1WZ86)
  L-homoserine + NADP(+) = L-aspartate 4-semialdehyde + NADPH + H(+) [RHEA:15761]

Sub-pathway: O-acetyl-L-homoserine from L-homoserine
Step 1 of 1: homoserine O-acetyltransferase (EC 2.3.1.31). Genes: metAA (F0161_07845, A0A5P1X527)
  L-homoserine + acetyl-CoA = O-acetyl-L-homoserine + CoA [RHEA:13701]
